A KEGG organism pathway
Organism: Brevundimonas staleyi (Prokaryotes > Bacteria > Alphaproteobacteria > Brevundimonas)
Genes are placed on KEGG's reference pathway by orthology. The organism may not use every step.

Reactions
  Limonene-1,2-epoxide => Limonene-1,2-diol. Limonene-1,2-epoxide + H2O <=> Limonene-1,2-diol (R05784, EC 3.3.2.8). Catalysed by limonene-1,2-epoxide hydrolase: ACETK8_05695.
  (4S)-Limonene-1,2-epoxide => (1R,2R,4S)-Limonene-1,2-diol. (4S)-Limonene-1,2-epoxide + H2O <=> (1R,2R,4S)-Limonene-1,2-diol (R09387, EC 3.3.2.8). Catalysed by limonene-1,2-epoxide hydrolase: ACETK8_05695.

The pathway described above: Limonene and pinene degradation - Brevundimonas staleyi
KEGG pathway bsta00903
Class: Metabolism > Metabolism of terpenoids and polyketides
